Dca4734 targets (part 1 of 2)
Dianthus caryophyllus, PlantRegMap

Method: promoter scan with the factor's binding motif, no further support

Genes with the motif in their promoter (4615):
Dca51832, Dca26269, Dca9409, Dca17349, Dca40218, Dca20248, Dca12491, Dca52376, Dca38309, Dca824, Dca38753, Dca22751, Dca55208, Dca18294, Dca57302, Dca44340, Dca19226, Dca53985, Dca25766, Dca44846, Dca55510, Dca19104, Dca7900, Dca13549, Dca20545,
Dca38180, Dca4015, Dca2910, Dca25832, Dca31746, Dca46614, Dca51152, Dca23410, Dca16036, Dca33913, Dca30661, Dca1603, Dca12143, Dca53115, Dca50480, Dca4076, Dca15546, Dca27382, Dca27972, Dca49692, Dca39833, Dca27117, Dca54991, Dca21105, Dca22311,
Dca21114, Dca37659, Dca53856, Dca3631, Dca21621, Dca3049, Dca49616, Dca13348, Dca718, Dca9983, Dca26766, Dca37245, Dca24438, Dca49799, Dca42965, Dca7561, Dca19853, Dca39320, Dca20761, Dca40517, Dca13188, Dca20308, Dca27421, Dca30983, Dca9037,
Dca12015, Dca42163, Dca2337, Dca21304, Dca52886, Dca25540, Dca58208, Dca28861, Dca5366, Dca54461, Dca888, Dca35063, Dca23451, Dca21521, Dca61709, Dca11952, Dca29964, Dca3852, Dca36533, Dca2228, Dca52057, Dca38844, Dca18783, Dca55899, Dca19797,
Dca58671, Dca55470, Dca24905, Dca23395, Dca36131, Dca19265, Dca28962, Dca59845, Dca38460, Dca12296, Dca62198, Dca20224, Dca60197, Dca27327, Dca10184, Dca56681, Dca5206, Dca20907, Dca17707, Dca13373, Dca6178, Dca16095, Dca32554, Dca8611, Dca18744,
Dca5473, Dca51235, Dca49064, Dca58277, Dca2870, Dca22274, Dca45922, Dca13506, Dca3874, Dca31698, Dca55954, Dca23489, Dca46999, Dca52341, Dca9176, Dca11879, Dca9585, Dca30655, Dca53931, Dca34666, Dca62216, Dca53999, Dca8297, Dca31638, Dca48886,
Dca32200, Dca43033, Dca15490, Dca3083, Dca33815, Dca50064, Dca19267, Dca61303, Dca10414, Dca51164, Dca17026, Dca16955, Dca53410, Dca29648, Dca8007, Dca61764, Dca52574, Dca9640, Dca32443, Dca4929, Dca9311, Dca14251, Dca62548, Dca5936, Dca1390,
Dca20611, Dca2199, Dca51556, Dca28300, Dca46611, Dca31399, Dca9038, Dca11861, Dca15489, Dca41319, Dca32898, Dca45669, Dca31742, Dca52401, Dca40221, Dca53211, Dca24451, Dca11351, Dca38332, Dca31618, Dca51027, Dca32856, Dca33817, Dca56208, Dca22187,
Dca4140, Dca28607, Dca14377, Dca55747, Dca57567, Dca46548, Dca699, Dca19053, Dca52496, Dca23728, Dca34650, Dca38870, Dca6529, Dca59844, Dca41365, Dca45518, Dca30031, Dca44310, Dca38943, Dca61371, Dca1462, Dca10839, Dca20479, Dca34786, Dca58256,
Dca18961, Dca192, Dca39994, Dca39628, Dca5007, Dca19112, Dca19818, Dca41711, Dca34493, Dca22954, Dca58004, Dca21618, Dca28679, Dca20874, Dca27786, Dca39975, Dca47508, Dca34375, Dca57985, Dca27347, Dca56243, Dca49911, Dca23839, Dca3138, Dca16548,
Dca44637, Dca42151, Dca3015, Dca51970, Dca57239, Dca4227, Dca57700, Dca62300, Dca32201, Dca21036, Dca11015, Dca53643, Dca52346, Dca45040, Dca20961, Dca2877, Dca41643, Dca18959, Dca5678, Dca32893, Dca1974, Dca15640, Dca20044, Dca53396, Dca55343,
Dca47324, Dca2360, Dca38793, Dca4707, Dca40424, Dca50519, Dca29943, Dca36168, Dca27470, Dca19928, Dca30597, Dca36110, Dca11566, Dca23162, Dca25172, Dca30905, Dca50587, Dca6127, Dca10560, Dca45548, Dca15143, Dca1556, Dca5506, Dca33821, Dca48096,
Dca61688, Dca11295, Dca59817, Dca54841, Dca13671, Dca22085, Dca55427, Dca23562, Dca48036, Dca35069, Dca37440, Dca59111, Dca6429, Dca2983, Dca31429, Dca61147, Dca13416, Dca49941, Dca25428, Dca53374, Dca28304, Dca31071, Dca61083, Dca61998, Dca60974,
Dca25733, Dca47021, Dca54753, Dca19698, Dca36515, Dca17915, Dca49745, Dca39721, Dca36403, Dca18266, Dca38964, Dca31094, Dca52996, Dca250, Dca17171, Dca45425, Dca48647, Dca56770, Dca59514, Dca25255, Dca29829, Dca12442, Dca40239, Dca45814, Dca41187,
Dca44908, Dca542, Dca5865, Dca33056, Dca5700, Dca8188, Dca61340, Dca12397, Dca22601, Dca57559, Dca55149, Dca43881, Dca47743, Dca29557, Dca31447, Dca37872, Dca16847, Dca9205, Dca28253, Dca48400, Dca17686, Dca61673, Dca27532, Dca53666, Dca51592,
Dca16864, Dca14356, Dca11485, Dca5918, Dca10312, Dca6389, Dca12893, Dca2436, Dca30130, Dca56100, Dca50836, Dca56606, Dca40146, Dca30906, Dca30496, Dca43410, Dca61643, Dca105, Dca830, Dca51622, Dca11999, Dca14633, Dca40304, Dca40708, Dca24990,
Dca34028, Dca42610, Dca32019, Dca30202, Dca25003, Dca37530, Dca12936, Dca60667, Dca4012, Dca13343, Dca12607, Dca12706, Dca15626, Dca41283, Dca36491, Dca27171, Dca26665, Dca46223, Dca25407, Dca48680, Dca3370, Dca57808, Dca127, Dca41385, Dca34192,
Dca57412, Dca29188, Dca2641, Dca52103, Dca6482, Dca21468, Dca2171, Dca38211, Dca38719, Dca5500, Dca4372, Dca15265, Dca12076, Dca39976, Dca6162, Dca38171, Dca30878, Dca59168, Dca43882, Dca5408, Dca2084, Dca1814, Dca5599, Dca12213, Dca53741,
Dca54837, Dca18522, Dca54476, Dca26433, Dca19147, Dca55169, Dca53274, Dca53770, Dca39836, Dca25160, Dca43753, Dca32568, Dca13659, Dca39841, Dca462, Dca54852, Dca33849, Dca52969, Dca389, Dca31395, Dca29561, Dca45006, Dca38244, Dca6982, Dca34633,
Dca16228, Dca1520, Dca7449, Dca53635, Dca23833, Dca21932, Dca8831, Dca51322, Dca46484, Dca48372, Dca28418, Dca22754, Dca32503, Dca42043, Dca23366, Dca7113, Dca3289, Dca35267, Dca39006, Dca44164, Dca37593, Dca57969, Dca45201, Dca15829, Dca3998,
Dca37064, Dca59203, Dca58211, Dca43582, Dca57002, Dca58198, Dca55096, Dca31520, Dca26854, Dca21188, Dca5846, Dca51691, Dca16808, Dca24683, Dca31481, Dca8921, Dca26928, Dca50297, Dca3122, Dca12562, Dca48621, Dca58375, Dca40013, Dca37914, Dca126,
Dca3082, Dca49526, Dca39116, Dca14348, Dca25252, Dca11310, Dca34634, Dca32285, Dca6375, Dca26473, Dca43511, Dca56247, Dca40882, Dca19137, Dca55429, Dca53974, Dca11835, Dca61751, Dca28547, Dca21229, Dca29301, Dca30659, Dca20927, Dca8999, Dca20869,
Dca871, Dca8316, Dca53100, Dca61261, Dca51807, Dca29299, Dca60208, Dca4421, Dca34031, Dca3893, Dca24042, Dca18590, Dca820, Dca26335, Dca33788, Dca17431, Dca48491, Dca26015, Dca58719, Dca55198, Dca4917, Dca15214, Dca49408, Dca55235, Dca61569,
Dca3491, Dca16886, Dca59760, Dca6975, Dca29548, Dca41292, Dca36905, Dca13708, Dca13503, Dca21106, Dca57848, Dca34989, Dca16445, Dca10946, Dca30495, Dca54730, Dca33299, Dca16266, Dca17278, Dca59492, Dca34384, Dca59887, Dca388, Dca33132, Dca25039,
Dca36561, Dca54933, Dca21187, Dca45606, Dca22581, Dca37897, Dca7331, Dca39294, Dca28839, Dca25210, Dca39573, Dca14196, Dca5675, Dca13197, Dca15112, Dca20055, Dca35373, Dca49071, Dca44970, Dca30561, Dca60824, Dca12251, Dca19876, Dca33171, Dca8002,
Dca14230, Dca35994, Dca16049, Dca62297, Dca831, Dca48888, Dca42757, Dca14644, Dca43143, Dca10135, Dca29437, Dca13257, Dca26234, Dca19674, Dca48011, Dca57703, Dca36369, Dca5069, Dca48273, Dca22277, Dca57405, Dca42193, Dca26148, Dca27501, Dca62080,
Dca61228, Dca38247, Dca48260, Dca3428, Dca53108, Dca6457, Dca410, Dca55263, Dca8114, Dca206, Dca58620, Dca34801, Dca16524, Dca5244, Dca42653, Dca44533, Dca60682, Dca12811, Dca28784, Dca36947, Dca57171, Dca19776, Dca61267, Dca10881, Dca49265,
Dca1178, Dca2900, Dca19251, Dca17674, Dca56705, Dca12601, Dca18842, Dca58181, Dca6622, Dca52591, Dca29502, Dca42496, Dca1475, Dca29415, Dca38992, Dca25801, Dca33031, Dca28680, Dca23871, Dca59377, Dca39607, Dca27693, Dca37541, Dca7051, Dca50800,
Dca12328, Dca59717, Dca24942, Dca12212, Dca26026, Dca41631, Dca43021, Dca26160, Dca22572, Dca32439, Dca33126, Dca19621, Dca60249, Dca32937, Dca17572, Dca46779, Dca6992, Dca37531, Dca25804, Dca43104, Dca24480, Dca5583, Dca51547, Dca41122, Dca40398,
Dca26711, Dca61266, Dca62286, Dca9805, Dca60155, Dca46535, Dca16564, Dca48566, Dca33214, Dca48042, Dca12529, Dca47085, Dca37507, Dca62174, Dca20049, Dca13002, Dca47629, Dca12705, Dca39610, Dca39571, Dca61636, Dca30902, Dca436, Dca17313, Dca52327,
Dca47573, Dca54715, Dca15902, Dca5361, Dca20129, Dca42324, Dca58820, Dca44486, Dca24493, Dca58094, Dca48780, Dca32152, Dca38025, Dca56309, Dca3396, Dca11666, Dca19293, Dca50807, Dca1090, Dca38965, Dca48910, Dca54962, Dca427, Dca16784, Dca14905,
Dca17134, Dca42577, Dca58312, Dca54322, Dca422, Dca28812, Dca56959, Dca31186, Dca29231, Dca51652, Dca18817, Dca50093, Dca6598, Dca46978, Dca50047, Dca11247, Dca41646, Dca22124, Dca36924, Dca17515, Dca33854, Dca40764, Dca9576, Dca50651, Dca3332,
Dca35570, Dca29070, Dca33179, Dca5979, Dca7193, Dca10373, Dca45806, Dca13338, Dca15481, Dca60656, Dca52209, Dca52898, Dca8897, Dca9562, Dca47752, Dca58654, Dca46017, Dca11615, Dca62202, Dca20714, Dca28202, Dca24399, Dca3117, Dca51787, Dca30096,
Dca61734, Dca14254, Dca48619, Dca30448, Dca10665, Dca28602, Dca42188, Dca50524, Dca6171, Dca43991, Dca53591, Dca2660, Dca54342, Dca47843, Dca55960, Dca13670, Dca3918, Dca26094, Dca9702, Dca55331, Dca42425, Dca27697, Dca16220, Dca42273, Dca4980,
Dca56083, Dca61604, Dca58207, Dca10256, Dca45935, Dca37419, Dca12481, Dca42109, Dca28210, Dca51161, Dca37202, Dca7390, Dca13987, Dca36189, Dca15205, Dca45607, Dca34635, Dca34951, Dca38274, Dca15809, Dca26950, Dca5259, Dca1664, Dca26203, Dca7234,
Dca28831, Dca34681, Dca26547, Dca33539, Dca6841, Dca21756, Dca22785, Dca60125, Dca2710, Dca14941, Dca2005, Dca18819, Dca25888, Dca23621, Dca30211, Dca42144, Dca53269, Dca42314, Dca26168, Dca42172, Dca16054, Dca12976, Dca48522, Dca1906, Dca34528,
Dca36597, Dca34893, Dca11547, Dca17237, Dca27585, Dca30066, Dca61084, Dca46426, Dca53752, Dca23039, Dca16046, Dca8499, Dca50779, Dca11810, Dca10864, Dca62315, Dca60105, Dca52608, Dca48510, Dca34672, Dca40599, Dca54581, Dca24978, Dca36785, Dca18663,
Dca15937, Dca35071, Dca54105, Dca30762, Dca8450, Dca21703, Dca20884, Dca47150, Dca58841, Dca42885, Dca50721, Dca33164, Dca36250, Dca21041, Dca6260, Dca6137, Dca22073, Dca46681, Dca54451, Dca28143, Dca41403, Dca28949, Dca38503, Dca44176, Dca5709,
Dca32542, Dca47344, Dca54023, Dca24218, Dca1604, Dca48723, Dca3921, Dca12565, Dca13837, Dca53441, Dca16765, Dca24081, Dca59872, Dca59106, Dca11036, Dca9966, Dca4394, Dca54536, Dca12439, Dca57501, Dca220, Dca44913, Dca7097, Dca7370, Dca33869,
Dca43016, Dca60000, Dca37845, Dca57097, Dca32786, Dca37338, Dca32825, Dca19192, Dca1789, Dca16574, Dca27971, Dca42366, Dca60157, Dca20676, Dca58730, Dca27880, Dca30976, Dca29945, Dca36452, Dca15482, Dca1233, Dca38720, Dca45215, Dca19793, Dca35915,
Dca19194, Dca62399, Dca45108, Dca51790, Dca59497, Dca19367, Dca56007, Dca50610, Dca31707, Dca40118, Dca39592, Dca56873, Dca244, Dca36146, Dca23440, Dca21152, Dca52483, Dca52638, Dca8905, Dca36249, Dca7595, Dca8097, Dca905, Dca6572, Dca38802,
Dca16456, Dca51947, Dca43880, Dca60025, Dca40141, Dca18425, Dca15433, Dca19820, Dca10344, Dca48555, Dca42764, Dca35572, Dca21137, Dca6266, Dca54861, Dca32725, Dca25185, Dca42185, Dca59205, Dca14709, Dca41411, Dca14677, Dca51121, Dca7081, Dca12019,
Dca25087, Dca13195, Dca16189, Dca6235, Dca53265, Dca11115, Dca62154, Dca23666, Dca4962, Dca33297, Dca39000, Dca40007, Dca13185, Dca35742, Dca37304, Dca59186, Dca50613, Dca60415, Dca39357, Dca21631, Dca54144, Dca42913, Dca5311, Dca43762, Dca24985,
Dca62334, Dca8927, Dca31504, Dca38115, Dca2455, Dca13593, Dca37909, Dca24663, Dca15882, Dca43359, Dca40914, Dca39104, Dca22865, Dca62568, Dca8170, Dca37322, Dca61771, Dca44347, Dca41704, Dca57602, Dca25549, Dca30919, Dca51861, Dca39736, Dca3081,
Dca21386, Dca32106, Dca36203, Dca2355, Dca59954, Dca26, Dca53029, Dca21748, Dca43311, Dca20340, Dca28897, Dca29150, Dca37806, Dca20377, Dca27642, Dca23063, Dca22386, Dca11700, Dca19228, Dca43906, Dca60743, Dca40286, Dca23216, Dca42427, Dca32260,
Dca46659, Dca40437, Dca21614, Dca56068, Dca3557, Dca15638, Dca27324, Dca5794, Dca18814, Dca49204, Dca44745, Dca47363, Dca37427, Dca1808, Dca13579, Dca41372, Dca33656, Dca41826, Dca13341, Dca23052, Dca62375, Dca22532, Dca11612, Dca44173, Dca23107,
Dca39596, Dca58387, Dca37930, Dca37400, Dca15066, Dca19057, Dca55471, Dca16602, Dca6390, Dca24393, Dca50212, Dca57485, Dca27790, Dca57919, Dca3431, Dca49812, Dca8193, Dca23558, Dca19618, Dca43756, Dca47613, Dca14258, Dca25095, Dca1278, Dca35206,
Dca3570, Dca53877, Dca40411, Dca51676, Dca16630, Dca10971, Dca31951, Dca2067, Dca21167, Dca61538, Dca28591, Dca56218, Dca12608, Dca3836, Dca21200, Dca22636, Dca40169, Dca33491, Dca50031, Dca20475, Dca12108, Dca51258, Dca25798, Dca29926, Dca14880,
Dca56566, Dca44292, Dca359, Dca52708, Dca1273, Dca42712, Dca40616, Dca53614, Dca36070, Dca23945, Dca36289, Dca37038, Dca45657, Dca48861, Dca40582, Dca50295, Dca49215, Dca61902, Dca29132, Dca18374, Dca59911, Dca44743, Dca9470, Dca17073, Dca61606,
Dca27298, Dca61465, Dca61550, Dca24358, Dca11461, Dca1391, Dca30072, Dca57178, Dca11222, Dca13062, Dca46992, Dca11760, Dca30995, Dca10387, Dca11488, Dca1453, Dca21076, Dca11993, Dca58175, Dca3359, Dca30297, Dca7316, Dca24381, Dca2022, Dca26951,
Dca17510, Dca61635, Dca22335, Dca59505, Dca54371, Dca34022, Dca60440, Dca23109, Dca28909, Dca4778, Dca29039, Dca91, Dca29499, Dca48542, Dca19191, Dca28075, Dca3368, Dca35066, Dca61918, Dca8986, Dca52134, Dca29918, Dca30809, Dca14727, Dca50353,
Dca36179, Dca54315, Dca38010, Dca20875, Dca48512, Dca10412, Dca21192, Dca52931, Dca12388, Dca37170, Dca21643, Dca19318, Dca22123, Dca37889, Dca39239, Dca9742, Dca16853, Dca27715, Dca55843, Dca59038, Dca15967, Dca17796, Dca22325, Dca59868, Dca31282,
Dca14927, Dca11264, Dca44304, Dca36710, Dca55379, Dca2636, Dca55715, Dca16936, Dca18083, Dca12112, Dca10536, Dca59355, Dca21465, Dca8951, Dca21371, Dca9589, Dca29566, Dca30099, Dca55786, Dca32460, Dca25817, Dca6010, Dca60692, Dca13516, Dca27016,
Dca18136, Dca7102, Dca37078, Dca41683, Dca1464, Dca47818, Dca3409, Dca62009, Dca28877, Dca27963, Dca47040, Dca38172, Dca49532, Dca41335, Dca34511, Dca34169, Dca24698, Dca4432, Dca46201, Dca54051, Dca11195, Dca31408, Dca56423, Dca4521, Dca46599,
Dca40186, Dca19230, Dca53142, Dca59381, Dca11811, Dca51418, Dca27758, Dca36778, Dca17784, Dca52796, Dca34142, Dca52613, Dca16194, Dca34382, Dca38364, Dca21224, Dca45012, Dca35344, Dca58234, Dca61898, Dca29198, Dca49968, Dca37793, Dca27684, Dca30896,
Dca4569, Dca8505, Dca47674, Dca43295, Dca50485, Dca52555, Dca50930, Dca36268, Dca18292, Dca4645, Dca17924, Dca5549, Dca6211, Dca35989, Dca8203, Dca30244, Dca47394, Dca24133, Dca34010, Dca31393, Dca39613, Dca23444, Dca28212, Dca58534, Dca14153,
Dca57678, Dca58518, Dca51615, Dca12257, Dca14312, Dca1032, Dca20623, Dca36745, Dca22697, Dca58456, Dca32480, Dca58445, Dca21959, Dca15129, Dca42095, Dca31825, Dca49910, Dca19046, Dca36231, Dca50890, Dca62422, Dca19029, Dca28589, Dca56033, Dca57705,
Dca43771, Dca59247, Dca7688, Dca35918, Dca17449, Dca207, Dca21053, Dca48685, Dca15872, Dca7676, Dca43458, Dca5380, Dca19209, Dca58314, Dca39630, Dca8850, Dca56893, Dca54255, Dca26180, Dca21578, Dca33341, Dca33932, Dca47684, Dca36794, Dca17589,
Dca36978, Dca20716, Dca487, Dca17682, Dca13860, Dca573, Dca27732, Dca61419, Dca51570, Dca2262, Dca19566, Dca14057, Dca33790, Dca10108, Dca2321, Dca7771, Dca33938, Dca10311, Dca8299, Dca47646, Dca17668, Dca11435, Dca42486, Dca46673, Dca1912,
Dca56683, Dca30570, Dca48298, Dca34235, Dca51310, Dca24845, Dca42422, Dca2696, Dca41092, Dca10470, Dca39434, Dca10978, Dca46892, Dca36917, Dca56528, Dca16733, Dca51060, Dca30531, Dca54499, Dca38770, Dca59171, Dca15850, Dca53178, Dca50582, Dca55632,
Dca370, Dca34317, Dca16004, Dca10368, Dca40850, Dca34398, Dca56051, Dca42707, Dca22246, Dca34532, Dca3864, Dca5869, Dca47552, Dca23402, Dca28105, Dca7495, Dca28277, Dca18780, Dca55324, Dca4859, Dca42606, Dca38798, Dca7990, Dca56558, Dca58040,
Dca22649, Dca22002, Dca21596, Dca6138, Dca14576, Dca58373, Dca54930, Dca227, Dca14503, Dca37143, Dca30259, Dca58337, Dca13601, Dca43209, Dca5452, Dca23270, Dca34340, Dca14638, Dca9474, Dca45519, Dca14823, Dca4136, Dca38239, Dca37505, Dca11273,
Dca19176, Dca19240, Dca36445, Dca33811, Dca50905, Dca41019, Dca41729, Dca23244, Dca33401, Dca48046, Dca36529, Dca56710, Dca62574, Dca12272, Dca3400, Dca40197, Dca13586, Dca53202, Dca14010, Dca21478, Dca1289, Dca56504, Dca6808, Dca13548, Dca59937,
Dca17597, Dca47722, Dca57512, Dca47740, Dca55621, Dca38993, Dca17992, Dca13854, Dca4405, Dca8478, Dca5243, Dca24132, Dca59990, Dca55155, Dca29751, Dca25939, Dca45255, Dca40830, Dca56258, Dca16012, Dca19236, Dca59712, Dca21481, Dca35671, Dca89,
Dca53973, Dca9104, Dca8463, Dca30256, Dca59075, Dca20087, Dca44379, Dca60976, Dca26165, Dca28910, Dca22545, Dca27144, Dca34463, Dca4842, Dca15624, Dca6456, Dca45178, Dca51398, Dca28043, Dca21453, Dca40002, Dca45303, Dca57265, Dca42306, Dca45777,
Dca27599, Dca23046, Dca32632, Dca3266, Dca6650, Dca48591, Dca37050, Dca118, Dca48676, Dca28870, Dca31593, Dca56268, Dca16079, Dca62140, Dca54330, Dca54642, Dca61263, Dca12074, Dca8313, Dca13733, Dca36341, Dca62108, Dca38871, Dca57819, Dca40961,
Dca30907, Dca2871, Dca38643, Dca4649, Dca52683, Dca37227, Dca29191, Dca17051, Dca33978, Dca20111, Dca44874, Dca27110, Dca50249, Dca6594, Dca8314, Dca60128, Dca20379, Dca29035, Dca61717, Dca19196, Dca11318, Dca14582, Dca23370, Dca15243, Dca49275,
Dca39966, Dca57595, Dca31605, Dca51761, Dca41392, Dca43409, Dca19048, Dca61253, Dca59237, Dca25344, Dca6119, Dca23306, Dca24916, Dca49446, Dca21670, Dca23178, Dca42652, Dca61646, Dca44821, Dca35110, Dca35656, Dca56438, Dca56777, Dca39068, Dca49721,
Dca32557, Dca29033, Dca4428, Dca51173, Dca5570, Dca17867, Dca46858, Dca32778, Dca8389, Dca32008, Dca10947, Dca25028, Dca35769, Dca24969, Dca22007, Dca24833, Dca44163, Dca41830, Dca32303, Dca58825, Dca14778, Dca4413, Dca14883, Dca9532, Dca60237,
Dca60118, Dca27362, Dca42763, Dca6787, Dca27638, Dca26662, Dca664, Dca36009, Dca24957, Dca46445, Dca44106, Dca51549, Dca58893, Dca40073, Dca50404, Dca7866, Dca54680, Dca44755, Dca49802, Dca36067, Dca56822, Dca23041, Dca3959, Dca41750, Dca28499,
Dca44392, Dca61649, Dca46240, Dca4302, Dca33863, Dca48595, Dca48295, Dca15609, Dca28584, Dca34093, Dca8829, Dca18508, Dca21896, Dca25084, Dca54026, Dca42879, Dca29240, Dca23037, Dca25205, Dca25810, Dca14427, Dca18359, Dca43228, Dca46838, Dca50400,
Dca49601, Dca3510, Dca51144, Dca60167, Dca59245, Dca53661, Dca15145, Dca14706, Dca34505, Dca11592, Dca60787, Dca6625, Dca37864, Dca35547, Dca60954, Dca41030, Dca37585, Dca29466, Dca32895, Dca6971, Dca9657, Dca27974, Dca42693, Dca62212, Dca9808,
Dca19769, Dca53636, Dca29100, Dca27512, Dca62272, Dca10867, Dca61813, Dca50393, Dca52295, Dca15399, Dca17875, Dca7750, Dca44136, Dca54987, Dca16795, Dca33414, Dca45249, Dca50083, Dca14325, Dca58213, Dca13139, Dca11456, Dca20941, Dca48674, Dca22609,
Dca5562, Dca42116, Dca32929, Dca16258, Dca15744, Dca50290, Dca47006, Dca60148, Dca52254, Dca58875, Dca15922, Dca15499, Dca53796, Dca6633, Dca42077, Dca55633, Dca5053, Dca31347, Dca32487, Dca26124, Dca26067, Dca4021, Dca17257, Dca22895, Dca42945,
Dca37504, Dca41152, Dca37968, Dca20447, Dca42465, Dca25957, Dca9062, Dca17996, Dca20192, Dca1856, Dca47089, Dca38371, Dca24526, Dca36411, Dca40434, Dca51105, Dca22763, Dca38398, Dca12511, Dca30349, Dca19595, Dca55740, Dca4296, Dca61061, Dca59890,
Dca16985, Dca31394, Dca44084, Dca19994, Dca34559, Dca56907, Dca5240, Dca14173, Dca7576, Dca60628, Dca20519, Dca34946, Dca7315, Dca59572, Dca20428, Dca29523, Dca62187, Dca24340, Dca45921, Dca36234, Dca61809, Dca51190, Dca11675, Dca53580, Dca54669,
Dca53593, Dca34968, Dca44690, Dca8663, Dca55070, Dca57420, Dca22706, Dca20130, Dca54767, Dca23405, Dca51288, Dca2628, Dca38406, Dca51077, Dca59730, Dca21376, Dca36462, Dca21482, Dca9913, Dca38278, Dca22571, Dca19798, Dca52473, Dca51651, Dca56613,
Dca37514, Dca54106, Dca34350, Dca22546, Dca41083, Dca9137, Dca38267, Dca20174, Dca21769, Dca57779, Dca16599, Dca52446, Dca61905, Dca16047, Dca9367, Dca30117, Dca61556, Dca43577, Dca58391, Dca20417, Dca39014, Dca1118, Dca17592, Dca625, Dca59451,
Dca28157, Dca34067, Dca40227, Dca46319, Dca30894, Dca47146, Dca27885, Dca41962, Dca18411, Dca15125, Dca32691, Dca30758, Dca14731, Dca35291, Dca50286, Dca39483, Dca60771, Dca49338, Dca14368, Dca34995, Dca115, Dca35497, Dca6093, Dca15669, Dca46732,
Dca40089, Dca4233, Dca12096, Dca10349, Dca46411, Dca40342, Dca55821, Dca46864, Dca29761, Dca18859, Dca52308, Dca42058, Dca36050, Dca43191, Dca50499, Dca44161, Dca54280, Dca17065, Dca58585, Dca408, Dca5954, Dca57280, Dca18005, Dca1731, Dca39657,
Dca24732, Dca36801, Dca39211, Dca46969, Dca47693, Dca12362, Dca57829, Dca50292, Dca6615, Dca39939, Dca6116, Dca61403, Dca25251, Dca36386, Dca8140, Dca33134, Dca17061, Dca54872, Dca38898, Dca47769, Dca17437, Dca39441, Dca30030, Dca40693, Dca23770,
Dca39036, Dca47714, Dca30093, Dca19084, Dca39792, Dca15987, Dca55923, Dca35483, Dca42162, Dca29038, Dca10852, Dca10953, Dca42768, Dca57497, Dca60899, Dca32442, Dca45764, Dca53483, Dca7413, Dca46042, Dca47734, Dca16761, Dca36617, Dca60626, Dca4946,
Dca58596, Dca43879, Dca48116, Dca3108, Dca18153, Dca34285, Dca30895, Dca38680, Dca59772, Dca13459, Dca3475, Dca21809, Dca37348, Dca7213, Dca14175, Dca19150, Dca14063, Dca55199, Dca1797, Dca4444, Dca10090, Dca52586, Dca30876, Dca48258, Dca51971,
Dca29803, Dca57347, Dca23529, Dca62160, Dca52988, Dca26205, Dca24649, Dca4114, Dca19380, Dca30942, Dca44214, Dca56661, Dca56201, Dca36612, Dca52099, Dca46922, Dca5787, Dca24352, Dca12531, Dca20298, Dca14149, Dca61498, Dca10170, Dca60832, Dca31621,
Dca10506, Dca16323, Dca48471, Dca34302, Dca11073, Dca60434, Dca49542, Dca33980, Dca5751, Dca15362, Dca4944, Dca10295, Dca55717, Dca7836, Dca28684, Dca55419, Dca55153, Dca55537, Dca53224, Dca26042, Dca35594, Dca33439, Dca61855, Dca56617, Dca49124,
Dca51056, Dca3189, Dca17827, Dca56970, Dca48477, Dca46816, Dca5434, Dca639, Dca60848, Dca35786, Dca29978, Dca19920, Dca19122, Dca16416, Dca24050, Dca24635, Dca59862, Dca26187, Dca28809, Dca34593, Dca24192, Dca32806, Dca32969, Dca6164, Dca20271,
Dca34950, Dca57570, Dca21758, Dca41093, Dca52302, Dca14020, Dca35414, Dca49981, Dca1461, Dca27840, Dca40148, Dca24534, Dca60979, Dca43065, Dca61768, Dca5962, Dca2539, Dca9133, Dca44936, Dca60441, Dca45594, Dca62079, Dca51399, Dca58139, Dca58603,
Dca10656, Dca45575, Dca6464, Dca49524, Dca24456, Dca55591, Dca58356, Dca19364, Dca17591, Dca42769, Dca24401, Dca36271, Dca59997, Dca18428, Dca8438, Dca37919, Dca16520, Dca30763, Dca21267, Dca32198, Dca28737, Dca3605, Dca26710, Dca13425, Dca10604,
Dca53228, Dca4427, Dca60165, Dca13525, Dca17532, Dca415, Dca44867, Dca25270, Dca3340, Dca36149, Dca22302, Dca3923, Dca25393, Dca47491, Dca61475, Dca47057, Dca54141, Dca29307, Dca23394, Dca41606, Dca18178, Dca53243, Dca50024, Dca4279, Dca46216,
Dca16376, Dca14017, Dca7632, Dca26246, Dca30299, Dca16742, Dca28717, Dca40500, Dca15568, Dca51826, Dca48154, Dca28866, Dca37603, Dca2020, Dca17887, Dca26036, Dca59918, Dca28147, Dca39704, Dca20506, Dca27742, Dca51606, Dca1770, Dca46160, Dca4240,
Dca32403, Dca54438, Dca52239, Dca46289, Dca34468, Dca27654, Dca58555, Dca14124, Dca2456, Dca31004, Dca383, Dca13054, Dca53769, Dca59314, Dca54074, Dca611, Dca36202, Dca47202, Dca24726, Dca12986, Dca44317, Dca48296, Dca62317, Dca32538, Dca13153,
Dca56256, Dca52066, Dca31867, Dca49956, Dca31281, Dca330, Dca3953, Dca60207, Dca53958, Dca472, Dca47413, Dca30444, Dca21007, Dca35633, Dca40170, Dca49858, Dca33653, Dca11715, Dca5594, Dca29915, Dca50028, Dca25531, Dca29091, Dca44801, Dca2899,
Dca32199, Dca34815, Dca57916, Dca1943, Dca9701, Dca41987, Dca43742, Dca43380, Dca2027, Dca7719, Dca1649, Dca52556, Dca43097, Dca55592, Dca36322, Dca7443, Dca50818, Dca55118, Dca805, Dca55353, Dca55039, Dca8269, Dca27417, Dca41276, Dca57266
